Fructose and mannose metabolism in Coprobacter sp. CIM:MAG 570 (metagenomic species pangenome msp_0415)
Subsystem of Gut microbiome atlas model msp_0415, a genome-scale metabolic model of Coprobacter sp. CIM:MAG 570 (metagenomic species pangenome msp_0415). It holds 11 reactions.
The model file names no subsystems; reactions are grouped by the subsystem or pathway that their identifiers have in BiGG, VMH, KEGG or MetaCyc, so a group may be only a fragment of its pathway.

reaction | equation | compartment | EC | gene rule | PMID
rxn00627: ATP:D-fructose 1-phosphotransferase | ATP + D-Fructose -> ADP + D-fructose-1-phosphate | cytosol | 2.7.1.3 | - | -
rxn01870: D-Fructose 1-phosphate D-glyceraldehyde-3-phosphate-lyase | D-fructose-1-phosphate -> Glycerone-phosphate + D-Glyceraldehyde | cytosol | 4.1.2.13 | - | -
rxn01621: L-Rhamnulose-1-phosphate lactaldehyde-lyase | L-Rhamnulose 1-phosphate <-> Glycerone-phosphate + L-Lactaldehyde | cytosol | 4.1.2.19 | - | -
rxn01761: L-Rhamnose ketol-isomerase | L-Rhamnose <-> L-Rhamnulose | cytosol | 5.3.1.14 | - | -
rxn02161: ATP:L-rhamnulose 1-phosphotransferase | ATP + L-Rhamnulose <-> ADP + L-Rhamnulose 1-phosphate | cytosol | 2.7.1.5 | - | -
rxn06201: Protein-N(pai)-phosphohistidine:sugar N(pai)-phosphotransferase | H+ + D-Mannose + Protein N-pros-phosphohistidine -> D-mannose-6-phosphate + Protein histidine | cytosol | 2.7.1.69 | - | -
rxn01329: D-Mannose 6-phosphate 1,6-phosphomutase | D-mannose-6-phosphate <-> D-Mannose1-phosphate | cytosol | 5.4.2.8 | - | -
rxn00641: GTP:alpha-D-mannose-1-phosphate guanylyltransferase | GTP + D-Mannose1-phosphate <-> PPi + GDP-mannose | cytosol | 2.7.7.13 | - | -
rxn00642: GDPmannose 4,6-hydro-lyase | GDP-mannose -> H2O + GDP-4-dehydro-D-rhamnose | cytosol | 4.2.1.47 | - | -
rxn03962: GDP-L-fucose:NADP+ 4-oxidoreductase (3,5-epimerizing) | NADPH + H+ + GDP-4-dehydro-D-rhamnose -> NADP + GDP-L-fucose | cytosol | 1.1.1.271 | - | -
rxn06578: Protein-N(pai)-phosphohistidine:sugar N(pai)-phosphotransferase | H+ + L-Sorbose + Protein N-pros-phosphohistidine -> L-Sorbose 1P + Protein histidine | cytosol | 2.7.1.69 | - | -